TNPO1
Organism: Homo sapiens
Modification: phosphorylation
Evidence: text mining, prediction, high-throughput screens or automatic expansion of pathway diagrams; not curated as such by hand; the effect may be indirect
Protein name: Transportin-1

Proteins and sites reported downstream:
AKT1: Ser473 [Sparser; PMID 19844585]